Starch and sucrose metabolism in unclassified Dialister (metagenomic species pangenome msp_1375)
Subsystem of Gut microbiome atlas model msp_1375, a genome-scale metabolic model of unclassified Dialister (metagenomic species pangenome msp_1375). It holds 3 reactions.
The model file names no subsystems; reactions are grouped by the subsystem or pathway that their identifiers have in BiGG, VMH, KEGG or MetaCyc, so a group may be only a fragment of its pathway.

1. alpha,alpha-Trehalose-6-phosphate phosphoglucohydrolase (rxn00606), EC 3.2.1.122, 3.2.1.93
   H2O + Trehalose 6-phosphate => D-Glucose + D-glucose-6-phosphate  (cytosol)

2. Maltose-6'-phosphate 6-phosphoglucohydrolase (rxn00607), EC 3.2.1.122
   H2O + maltose-6-phosphate => D-Glucose + D-glucose-6-phosphate  (cytosol)

3. 1,4-alpha-D-Glucan:orthophosphate alpha-D-glucosyltransferase (rxn06096), EC 2.4.1.1
   Phosphate + H+ + Starch <=> Glucose-1-phosphate + Amylose  (cytosol)